Hopanoid biosynthesis in Magnetospirillum fulvum

Class: Secondary metabolite biosynthesis. Proteins placed by automatic annotation (unreviewed entries).

Other members. Genes: SAMN04244559_00272 (A0A1H6GU73), SAMN04244559_03019 (A0A1H6J5P5)
